Organism: Bacteroides graminisolvens DSM 19988 = JCM 15093
Category: Metabolite Pathway / Metabolic
Propagated by homology from SMP0000797

Description:
Taurine enters into the cytoplasm through a taurine ATP-binding cassette (ABC) transporters. Once inside, the enzyme taurine dioxygenase encourages the interaction between taurine, oxoglutaric acid and oxygen resulting in the release of succinic acid, sulfite, aminoacetaldehyde, and carbon dioxide.

Proteins:
Histidine kinase; Spermidine/putrescine import ATP-binding protein PotA

Genes in the diagram:
JCM15093_2959, JCM15093_1708, JCM15093_1588, potA

Compounds and other labels in the diagram:
Adenosine diphosphate; Adenosine triphosphate; Aminoacetaldehyde; Carbon dioxide; Glycine; Hydrogen Ion; Oxoglutaric acid; Oxygen; Phosphate; Protein; Succinic acid; Sulfite; Taurine; Water

Pathway: Taurine Metabolism (SMP0381265)